# ErbB signaling pathway - Embiotoca jacksoni (black perch)
KEGG pathway eja04012
Organism: Embiotoca jacksoni (black perch) (Eukaryotes > Animals > Fishes > other Teleostei)
The steps and any description are KEGG's general ones. This genome's genes are matched to them by orthology.
Class: Environmental Information Processing > Signal transduction

## Interactions and regulation (reference wiring, genes placed by orthology)
- Key: -> activation, -| inhibition, => induced expression, =| repressed expression, --- binding, -+- dissociation, ..> indirect effect, -/- lost interaction, ... state change.
- egf -> egfra/138215429 [EGFR]
- egfra/138215429 [EGFR] -> plcg1/plcg2/138200350 [PLCG1]; 138209756 [STAT5B]; crk/crkl/138196114 [CRK]; shc1 group (shc1, shc2, shc3, 138212790 [SHC4]) (phosphorylation)
- egfra/138215429 [EGFR] -> src/138197295 [SRC]; grb2b
- plcg1/plcg2/138200350 [PLCG1] is linked to camk2g2 group (camk2g2, camk2d1, camk2b2, camk2d2, camk2b1, 138204793 [CAMK2], 138213657 [CAMK2]) via D-myo-Inositol 1,4,5-trisphosphate
- plcg1/plcg2/138200350 [PLCG1] is linked to prkcab group (prkcab, prkcaa, prkcg, 138198344 [PRKCB], 138208596 [PRKCB]) via Diacylglycerol
- src/138197295 [SRC] -> 138194438 [PTK2]/138215111 [PTK2] (phosphorylation)
- crk/crkl/138196114 [CRK] -> abl1/abl2
- shc1 group -> grb2b
- grb2b -> sos2/138208866 [SOS]
- sos2/138208866 [SOS] -> kras/138205989 [HRAS]/138198127 [KRAS]
- kras/138205989 [HRAS]/138198127 [KRAS] -> braf/raf1a/araf
- braf/raf1a/araf -> map2k1/map2k2a/map2k2b (phosphorylation)
- map2k1/map2k2a/map2k2b -> mapk3/mapk1 (phosphorylation)
- mapk3/mapk1 -> myca/138210861 [MYC]; elk1 (phosphorylation)
- grb2b -> gab1/138212014 [GAB1]
- gab1/138212014 [GAB1] -> pik3cd group (pik3cd, pik3cb, pik3r3b, pik3r2, pik3r1, 138192213 [PIK3CA_B_D], 138200407 [PIK3CA_B_D], 138215283 [PIK3CA_B_D], 138194702 [PIK3R1_2_3], 138200542 [PIK3R1_2_3], 138207343 [PIK3R1_2_3])
- pik3cd group is linked to akt2 group (akt2, akt1, akt3b, 138195209 [AKT], 138207656 [AKT]) via Phosphatidylinositol-3,4,5-trisphosphate
- akt2 group -> mtor (phosphorylation)
- akt2 group -| badb; gsk3ba; cdkn1bb/138202658 [CDKN1B]; cdkn1a/cdkn1d (phosphorylation)
- mtor -> rps6kb1a/rps6kb1b/138208166 [RPS6KB] (phosphorylation)
- egfra/138215429 [EGFR] -> plcg1/plcg2/138200350 [PLCG1]; cbl/cblb/138196094 [CBL]; 138209756 [STAT5B]; crk/crkl/138196114 [CRK] (phosphorylation)
- egfra/138215429 [EGFR] -> src/138197295 [SRC]; grb2b
- egfra/138215429 [EGFR] ..> 138204305 [NCK1]
- 138204305 [NCK1] -> pak1 group (pak1, pak2b, pak4, pak5, 138200156 [PAK2], 138196475 [PAK3], 138199784 [PAK6], 138212311 [PAK6])
- pak1 group ..> map2k4b/map2k4a/map2k7
- map2k4b/map2k4a/map2k7 -> mapk8a group (mapk8a, mapk8b, mapk10, mapk9) (phosphorylation)
- mapk8a group -> jun/june/138207467 [JUN]; elk1 (phosphorylation)
- tgfa -> egfra/138215429 [EGFR]
- hbegfa -> egfra/138215429 [EGFR]; 138201251 [ERBB4]/138206973 [ERBB4]
- 138201251 [ERBB4]/138206973 [ERBB4] -> shc1 group (phosphorylation)
- 138201251 [ERBB4]/138206973 [ERBB4] -> grb2b; pik3cd group
- 138201251 [ERBB4]/138206973 [ERBB4] -> 138209756 [STAT5B] (phosphorylation)
- 138191738 [EREG] -> egfra/138215429 [EGFR]; 138201251 [ERBB4]/138206973 [ERBB4]
- erbb2 -> shc1 group (phosphorylation)
- erbb2 -> grb2b
- nrg2a/138211163 [NRG2] -> erbb3b/erbb3a; 138201251 [ERBB4]/138206973 [ERBB4]
- erbb3b/erbb3a -> pik3cd group
- the complex of erbb3b/erbb3a + erbb2 -> shc1 group (phosphorylation)
- the complex of erbb3b/erbb3a + erbb2 -> grb2b
- nrg3b/138195083 [NRG3] -> 138201251 [ERBB4]/138206973 [ERBB4]
- the complex of 138201251 [ERBB4]/138206973 [ERBB4] + erbb2 -> shc1 group (phosphorylation)
- the complex of 138201251 [ERBB4]/138206973 [ERBB4] + erbb2 -> grb2b; pik3cd group

## Genes
- 138192213: phosphatidylinositol 4,5-bisphosphate 3-kinase catalytic subunit alpha isoform [K00922; EC 2.7.1.153]
- pik3cd (138192793): (RefSeq) phosphatidylinositol 4,5-bisphosphate 3-kinase catalytic subunit delta isoform [K00922; EC 2.7.1.153]
- pik3cb (138197029): (RefSeq) phosphatidylinositol 4,5-bisphosphate 3-kinase catalytic subunit beta isoform [K00922; EC 2.7.1.153]
- 138200407: phosphatidylinositol 4,5-bisphosphate 3-kinase catalytic subunit alpha isoform-like [K00922; EC 2.7.1.153]
- 138215283: phosphatidylinositol 4,5-bisphosphate 3-kinase catalytic subunit alpha isoform-like isoform X1 [K00922; EC 2.7.1.153]
- plcg1 (138192833): (RefSeq) 1-phosphatidylinositol 4,5-bisphosphate phosphodiesterase gamma-1 isoform X1 [K01116; EC 3.1.4.11]
- 138200350: 1-phosphatidylinositol 4,5-bisphosphate phosphodiesterase gamma-1-like [K01116; EC 3.1.4.11]
- badb (138204129): Bcl-2-antagonist of cell death [K02158]
- 138194702: phosphoinositide-3-kinase regulatory subunit alpha/beta/delta [K02649]
- pik3r3b (138200334): phosphoinositide-3-kinase regulatory subunit alpha/beta/delta [K02649]
- 138200542: phosphoinositide-3-kinase regulatory subunit alpha/beta/delta [K02649]
- pik3r2 (138202775): phosphoinositide-3-kinase regulatory subunit alpha/beta/delta [K02649]
- pik3r1 (138204876): phosphoinositide-3-kinase regulatory subunit alpha/beta/delta [K02649]
- 138207343: phosphoinositide-3-kinase regulatory subunit alpha/beta/delta [K02649]
- prkcab (138198046): (RefSeq) protein kinase C alpha type isoform X1 [K02677; EC 2.7.11.13]
- prkcaa (138209502): (RefSeq) protein kinase C, alpha, a isoform X1 [K02677; EC 2.7.11.13]
- 138205989: GTPase HRas [K02833]
- gsk3ba (138200971): (RefSeq) glycogen synthase kinase-3 beta isoform X1 [K03083; EC 2.7.11.26]
- sos2 (138204951): son of sevenless [K03099]
- 138208866: son of sevenless [K03099]
- egf (138211321): epidermal growth factor [K04357]
- egfra (138203074): (RefSeq) epidermal growth factor receptor isoform X1 [K04361; EC 2.7.10.1]
- 138215429: melanoma receptor tyrosine-protein kinase-like [K04361; EC 2.7.10.1]
- grb2b (138198187): growth factor receptor-bound protein 2 [K04364]
- braf (138202424): (RefSeq) serine\/threonine-protein kinase B-raf isoform X1 [K04365; EC 2.7.11.1]
- raf1a (138192592): (RefSeq) raf-1 proto-oncogene, serine\/threonine kinase a isoform X1 [K04366; EC 2.7.11.1]
- map2k1 (138205751): (RefSeq) dual specificity mitogen-activated protein kinase kinase 1 [K04368; EC 2.7.12.2]
- map2k2a (138198672): (RefSeq) dual specificity mitogen-activated protein kinase kinase 2a [K04369; EC 2.7.12.2]
- map2k2b (138202834): (RefSeq) dual specificity mitogen-activated protein kinase kinase 2b [K04369; EC 2.7.12.2]
- mapk3 (138198379): mitogen-activated protein kinase 3 [K04371; EC 2.7.11.24]
- mapk1 (138215742): mitogen-activated protein kinase 1 [K04371; EC 2.7.11.24]
- elk1 (138215520): ETS domain-containing protein Elk-1 [K04375]
- myca (138204389): Myc proto-oncogene protein [K04377]
- 138210861: Myc proto-oncogene protein [K04377]
- pak1 (138197462): (RefSeq) serine\/threonine-protein kinase PAK 1 [K04409; EC 2.7.11.1]
- pak2b (138198887): (RefSeq) serine\/threonine-protein kinase PAK 2b [K04410; EC 2.7.11.1]
- 138200156: serine\/threonine-protein kinase PAK 2-like [K04410; EC 2.7.11.1]
- map2k4b (138202318): (RefSeq) dual specificity mitogen-activated protein kinase kinase 4b isoform X1 [K04430; EC 2.7.12.2]
- map2k4a (138207939): (RefSeq) dual specificity mitogen-activated protein kinase kinase 4a isoform X1 [K04430; EC 2.7.12.2]
- map2k7 (138208697): (RefSeq) dual specificity mitogen-activated protein kinase kinase 7 isoform X1 [K04431; EC 2.7.12.2]
- 138196114: C-crk adapter molecule crk [K04438]
- crk (138196993): C-crk adapter molecule crk [K04438]
- crkl (138206343): C-crk adapter molecule crk [K04438]
- mapk8a (138195395): mitogen-activated protein kinase 8 isoform X1 [K04440; EC 2.7.11.24]
- mapk8b (138202248): mitogen-activated protein kinase 8 isoform X1 [K04440; EC 2.7.11.24]
- mapk10 (138210882): mitogen-activated protein kinase 10 isoform X1 [K04440; EC 2.7.11.24]
- mapk9 (138211006): mitogen-activated protein kinase 9 isoform X1 [K04440; EC 2.7.11.24]
- jun (138198584): transcription factor Jun isoform X1 [K04448]
- 138207467: transcription factor AP-1 [K04448]
- june (138210089): junE proto-oncogene, AP-1 transcription factor subunit [K04448]
- 138195209: RAC-gamma serine\/threonine-protein kinase isoform X1 [K04456; EC 2.7.11.1]
- akt2 (138197153): (RefSeq) RAC-beta serine\/threonine-protein kinase [K04456; EC 2.7.11.1]
- akt1 (138199796): (RefSeq) RAC-alpha serine\/threonine-protein kinase isoform X1 [K04456; EC 2.7.11.1]
- 138207656: RAC-beta serine\/threonine-protein kinase-like [K04456; EC 2.7.11.1]
- akt3b (138208632): (RefSeq) RAC-gamma serine\/threonine-protein kinase [K04456; EC 2.7.11.1]
- camk2g2 (138195176): (RefSeq) calcium\/calmodulin-dependent protein kinase type II subunit gamma isoform X1 [K04515; EC 2.7.11.17]
- camk2d1 (138203998): (RefSeq) calcium\/calmodulin-dependent protein kinase type II delta 1 chain isoform X1 [K04515; EC 2.7.11.17]
- 138204793: calcium\/calmodulin-dependent protein kinase type II subunit gamma-like isoform X1 [K04515; EC 2.7.11.17]
- camk2b2 (138208392): calcium\/calmodulin-dependent protein kinase type II subunit beta isoform X1 [K04515; EC 2.7.11.17]
- camk2d2 (138209528): (RefSeq) calcium\/calmodulin-dependent protein kinase type II delta 2 chain isoform X1 [K04515; EC 2.7.11.17]
- 138213657: calcium\/calmodulin-dependent protein kinase type II subunit alpha isoform X1 [K04515; EC 2.7.11.17]
- camk2b1 (138215900): (RefSeq) calcium\/calmodulin-dependent protein kinase (CaM kinase) II beta 1 isoform X1 [K04515; EC 2.7.11.17]
- rps6kb1a (138196709): (RefSeq) ribosomal protein S6 kinase beta-1 isoform X1 [K04688; EC 2.7.11.1]
- rps6kb1b (138197096): (RefSeq) ribosomal protein S6 kinase beta-1 isoform X1 [K04688; EC 2.7.11.1]
- 138208166: ribosomal protein S6 kinase beta-2-like [K04688; EC 2.7.11.1]
- 138196094: E3 ubiquitin-protein ligase CBL-like [K04707; EC 2.3.2.27]
- cbl (138197308): (RefSeq) E3 ubiquitin-protein ligase CBL [K04707; EC 2.3.2.27]
- erbb2 (138201981): (RefSeq) receptor tyrosine-protein kinase erbB-2 [K05083; EC 2.7.10.1]
- erbb3b (138193124): (RefSeq) receptor tyrosine-protein kinase erbB-3b [K05084; EC 2.7.10.1]
- erbb3a (138201250): (RefSeq) receptor tyrosine-protein kinase erbB-3a isoform X1 [K05084; EC 2.7.10.1]
- 138201251: receptor tyrosine-protein kinase erbB-4-like [K05085; EC 2.7.10.1]
- 138206973: receptor tyrosine-protein kinase erbB-4-like isoform X1 [K05085; EC 2.7.10.1]
- nrg2a (138196424): neuregulin 2 [K05456]
- 138211163: neuregulin 2 [K05456]
- 138195083: neuregulin 3 [K05457]
- nrg3b (138201953): neuregulin 3 [K05457]
- src (138193675): (RefSeq) proto-oncogene tyrosine-protein kinase Src isoform X1 [K05704; EC 2.7.10.2]
- 138197295: proto-oncogene tyrosine-protein kinase Src-like isoform X1 [K05704; EC 2.7.10.2]
- 138194438: focal adhesion kinase 1-like isoform X1 [K05725; EC 2.7.10.2]
- 138215111: focal adhesion kinase 1-like isoform X1 [K05725; EC 2.7.10.2]
- 138196475: serine\/threonine-protein kinase PAK 3 isoform X1 [K05733; EC 2.7.11.1]
- pak4 (138205346): (RefSeq) serine\/threonine-protein kinase PAK 4 [K05734; EC 2.7.11.1]
- 138199784: LOW QUALITY PROTEIN: serine\/threonine-protein kinase PAK 6 [K05735; EC 2.7.11.1]
- 138212311: serine\/threonine-protein kinase PAK 6-like [K05735; EC 2.7.11.1]
- pak5 (138203574): (RefSeq) serine\/threonine-protein kinase PAK 5 isoform X1 [K05736; EC 2.7.11.1]
- plcg2 (138206470): (RefSeq) 1-phosphatidylinositol 4,5-bisphosphate phosphodiesterase gamma-2 isoform X1 [K05859; EC 3.1.4.11]
- shc1 (138194207): SHC-transforming protein 1 [K06279]
- abl1 (138212009): (RefSeq) LOW QUALITY PROTEIN: tyrosine-protein kinase ABL1 [K06619; EC 2.7.10.2]
- 138202658: cyclin-dependent kinase inhibitor 1B [K06624]
- cdkn1bb (138206241): cyclin-dependent kinase inhibitor 1B [K06624]
- cdkn1a (138200683): cyclin-dependent kinase inhibitor 1A [K06625]
- cdkn1d (138202657): cyclin-dependent kinase inhibitor 1A [K06625]
- mtor (138192676): (RefSeq) serine\/threonine-protein kinase mTOR isoform X1 [K07203; EC 2.7.11.1]
- 138204305: NCK adaptor protein 1 [K07365]
- 138198127: GTPase KRas [K07827]
- kras (138205776): GTPase KRas [K07827]
- hbegfa (138211641): heparin-binding EGF-like growth factor [K08523]
- tgfa (138199733): transforming growth factor, alpha [K08774]
- araf (138208329): (RefSeq) serine\/threonine-protein kinase A-Raf [K08845; EC 2.7.11.1]
- abl2 (138198809): (RefSeq) tyrosine-protein kinase ABL2 isoform X1 [K08887; EC 2.7.10.2]
- gab1 (138208630): GRB2-associated-binding protein 1 [K09593]
- 138212014: GRB2-associated-binding protein 1 [K09593]
- 138191738: epiregulin [K09784]
- 138209756: signal transducer and activator of transcription 5B [K11224]
- shc2 (138198758): SHC-transforming protein 2 [K17447]
- shc3 (138211282): SHC-transforming protein 3 [K17448]
- 138212790: SHC-transforming protein 4 [K17449]
- 138198344: protein kinase C beta type-like isoform X1 [K19662; EC 2.7.11.13]
- 138208596: protein kinase C beta type isoform X1 [K19662; EC 2.7.11.13]
- prkcg (138194125): (RefSeq) protein kinase C gamma type isoform X1 [K19663; EC 2.7.11.13]
- cblb (138207631): (RefSeq) E3 ubiquitin-protein ligase CBL-B-B [K22517; EC 2.3.2.27]
